Menaquinone biosynthesis in Paenibacillus flagellatus

Class: Quinol/quinone metabolism. Proteins placed by automatic annotation (unreviewed entries).

Sub-pathway: menaquinol from 1,4-dihydroxy-2-naphthoate
Step 2 of 2: demethylmenaquinone methyltransferase (EC 2.1.1.163). Genes: menG (DLM86_10270, A0A2V5K8P2)
  a 2-demethylmenaquinol + S-adenosyl-L-methionine = a menaquinol + S-adenosyl-L-homocysteine + H(+) [RHEA:42640]

Not placed at a step:
Member: futalosine hydrolase (EC 3.2.2.26). Genes: mqnB (DLM86_20185, A0A2V5K050)
  futalosine + H2O = dehypoxanthine futalosine + hypoxanthine [RHEA:25904]
Member: aminodeoxyfutalosine synthase (EC 2.5.1.120). Genes: mqnE (DLM86_15360, A0A2V5KHU1)
  3-[(1-carboxyvinyl)-oxy]benzoate + S-adenosyl-L-methionine + H2O = 6-amino-6-deoxyfutalosine + hydrogencarbonate + L-methionine + H(+) [RHEA:33075]
Member: cyclic dehypoxanthinyl futalosine synthase (EC 1.21.98.1). Genes: mqnC (DLM86_03085, A0A2V5L3L4)
  dehypoxanthine futalosine + S-adenosyl-L-methionine = cyclic dehypoxanthinylfutalosinate + 5'-deoxyadenosine + L-methionine + H(+) [RHEA:33083]
Member: 5,8-dihydroxy-2-naphthoate synthase (EC 4.1.99.29). Genes: mqnD (DLM86_20180, A0A2V5KN91)
  cyclic dehypoxanthinylfutalosinate = 1,4-dihydroxy-6-naphthoate + dihydroxyacetone [RHEA:33087]
Member: chorismate dehydratase (EC 4.2.1.151). Genes: mqnA (DLM86_10255, A0A2V5KAN1)
  chorismate = 3-[(1-carboxyvinyl)-oxy]benzoate + H2O [RHEA:40051]
Other members. Genes: DLM86_06590 (A0A2V5KMY0)
